TCA cycle in Mobiluncus curtisii ATCC 43063

Genome GCF_000196535.1 (Actinomycetota); 12 of 16 orthologous groups present.

- GltA, Citrate synthase (COG0372; EC 2.3.3.16): HMPREF0573_RS04715 (WP_004007484.1, 434 aa)
  oxaloacetate + acetyl-CoA + H2O = citrate + CoA + H(+)
- AcnA, Aconitase A (COG1048; EC 4.2.1.3): HMPREF0573_RS08660 (WP_041798075.1, 894 aa)
  citrate = D-threo-isocitrate
- Icd, Isocitrate dehydrogenase (COG0538; EC 1.1.1.42): HMPREF0573_RS00565 (WP_013188590.1, 405 aa)
  D-threo-isocitrate + NADP(+) = 2-oxoglutarate + CO2 + NADPH
- LeuB, Isocitrate dehydrogenase (COG0473; EC 1.1.1.42): HMPREF0573_RS07245 (WP_013189413.1, 350 aa)
  D-threo-isocitrate + NADP(+) = 2-oxoglutarate + CO2 + NADPH
- SucA, 2-oxoglutarate dehydrogenase complex, dehydrogenase (E1) component (COG0567; EC 1.2.4.2): HMPREF0573_RS01905 (WP_081458851.1, 1241 aa)
  N(6)-[(R)-lipoyl]-L-lysyl-[protein] + 2-oxoglutarate + H(+) = N(6)-[(R)-S(8)-succinyldihydrolipoyl]-L-lysyl-[protein] + CO2
- SucD, Succinyl-CoA synthetase, alpha subunit (COG0074; EC 6.2.1.5): HMPREF0573_RS00595 (WP_004009850.1, 307 aa)
  succinate + ATP + CoA = succinyl-CoA + ADP + phosphate
- SucC, Succinyl-CoA synthetase, beta subunit (COG0045; EC 6.2.1.5): HMPREF0573_RS00600 (WP_013188594.1, 386 aa)
  succinate + ATP + CoA = succinyl-CoA + ADP + phosphate
- SdhA, Succinate dehydrogenase, flavoprotein subunit (COG1053; EC 1.3.5.1): HMPREF0573_RS00260 (WP_013188545.1, 602 aa), HMPREF0573_RS01370 (WP_004008285.1, 657 aa)
  a quinone + succinate = fumarate + a quinol
- SdhB/FrdB, Succinate dehydrogenase, Fe-S protein subunit (COG0479; EC 1.3.5.1): HMPREF0573_RS01365 (WP_004008284.1, 249 aa)
  a quinone + succinate = fumarate + a quinol
- TtdA, Fumarate hydratase class I, N-terminal domain (COG1951; EC 4.2.1.2): HMPREF0573_RS01145 (WP_013188668.1, 555 aa)
  (S)-malate = fumarate + H2O
- FumA, Fumarate hydratase class I, C-terminal domain (COG1838; EC 4.2.1.2): HMPREF0573_RS01145 (WP_013188668.1, 555 aa)
  (S)-malate = fumarate + H2O
- Mdh, Malate dehydrogenase (COG0039; EC 1.1.1.37): HMPREF0573_RS01305 (WP_004008272.1, 328 aa)
  (S)-malate + NAD(+) = oxaloacetate + NADH + H(+)
Not found in this genome: AcnB (COG1049), IcdM (COG2838), FumC (COG0114), AllD (COG2055)
